A KEGG organism pathway
Organism: Tyto alba (Barn owl) (Eukaryotes > Animals > Birds > Strigiformes)
Derived from the reference map by orthology, which does not show that the pathway is active here.

Interactions and regulation (reference wiring, genes placed by orthology)
- Key: -> activation, -| inhibition, => induced expression, =| repressed expression, --- binding, -+- dissociation, ..> indirect effect, -/- lost interaction, ... state change.
- 1-Acyl-sn-glycerol 3-phosphate -> LPAR1 group (LPAR1, LPAR4, LPAR5, 104359640 [LPAR1], 104368681 [LPAR2], 122154441 [LPAR2])
- LPAR1 group -> GNA12/GNA13
- GNA12/GNA13 -> ARHGEF12
- ARHGEF12 -> RHOA
- RHOA -> ROCK1/ROCK2; DIAPH2
- RHOA -| RAC1/RAC2/RAC3
- RAC1/RAC2/RAC3 -> IQGAP1/IQGAP2/IQGAP3; BAIAP2; PAK1 group (PAK1, PAK2, PAK3, PAK4, PAK5, PAK6)
- RAC1/RAC2/RAC3 -| the complex of ABI2 + NCKAP1/NCKAP1L + CYFIP1/CYFIP2
- PAK1 group phosphorylates ARHGEF6/ARHGEF7 and LIMK1/LIMK2
- PAK1 group -| MYLK4 group (MYLK4, MYLK3, MYLK, MYLK2, 116963129 [MYLK]) (phosphorylation)
- ARHGEF6/ARHGEF7 -> GIT1; RAC1/RAC2/RAC3
- ARHGEF6/ARHGEF7 -| ARHGEF12
- GIT1 -| PXN
- MYLK4 group phosphorylates MYL2 group (MYL2, MYL7, MYL9, MYL10, 104356442 [MYL12], 104369502 [MYL12])
- LIMK1/LIMK2 -| CFL2 (phosphorylation)
- the complex of ABI2 + NCKAP1/NCKAP1L + CYFIP1/CYFIP2 -| the complex of WASF1 + BRK1
- the complex of WASF1 + BRK1 -> ACTR2 group (ACTR2, ACTR3, ACTR3B, ARPC1A, ARPC1B, ARPC2, ARPC3, ARPC4, ARPC5L, ARPC5, 116960437 [ARPC5], 122153461 [ARPC5], 122153781 [ARPC5], 122154226 [ARPC5], 122154715 [ARPC5])
- BAIAP2 -> WASF2
- WASF2 -> ACTR2 group
- ROCK1/ROCK2 -> MYL2 group
- ROCK1/ROCK2 phosphorylates SLC9A1, PIP5K1C group (PIP5K1C, PIP5K1A, PIP5K1B, PIP4K2B, PIP4K2A, PIKFYVE, 122152393 [PIP5K], 116959236 [PIP4K2], 122153822 [PIP4K2]) and LIMK1/LIMK2
- ROCK1/ROCK2 -| PPP1CC group (PPP1CC, PPP1CB, PPP1CA, PPP1R12A, PPP1R12B) (phosphorylation)
- PIP5K1C group is linked to VCL and ACTN1 via 1-Phosphatidyl-D-myo-inositol 4,5-bisphosphate/1-Phosphatidyl-1D-myo-inositol 3,4-bisphosphate
- SLC9A1 -> EZR/RDX/MSN
- PPP1CC group -| MYL2 group (dephosphorylation)
- DIAPH2 -> PFN3/PFN2
- CXCL12 -> CXCR4
- CXCR4 -> GNA12/GNA13
- F2 -> F2R
- F2R -> GNA12/GNA13
- INS -> INSRR group (INSRR, EGFR, FGFR1, FGFR2, FGFR3, FGFR4, PDGFRA, PDGFRB)
- INSRR group -> SOS2/SOS1
- SOS2/SOS1 -> HRAS group (HRAS, KRAS, NRAS, RRAS2, MRAS)
- HRAS group -> BRAF/RAF1/MOS; PIK3CD group (PIK3CD, PIK3CB, PIK3CA, PIK3R1, PIK3R2, 104366887 [PIK3R1_2_3]); ARHGEF6
- BRAF/RAF1/MOS phosphorylates MAP2K1/MAP2K2
- MAP2K1/MAP2K2 phosphorylates MAPK1
- MAPK1 -| ROCK1/ROCK2 (phosphorylation)
- ARHGEF6 -> RAC1/RAC2/RAC3
- EGF group (EGF, FGF1, FGF2, FGF16, FGF8, FGF3, FGF18, FGF7, FGF6, FGF20, FGF9, FGF4, FGF10, FGF22, FGF5, FGF17, FGF19, FGF23, PDGFA, PDGFB, PDGFC, PDGFD) -> INSRR group
- FN1 -> ITGA1 group (ITGA1, ITGA2, ITGA2B, ITGA4, ITGA6, ITGA7, ITGA8, ITGA9, ITGA10, ITGA11, ITGAV, ITGAE, ITGB1, ITGB2, ITGB3, ITGB4, ITGB5, ITGB6, ITGB8)
- ITGA1 group -> SRC; the complex of CRK/CRKL + BCAR1 + PTK2
- SRC phosphorylates ARHGAP35
- ARHGAP35 -| RHOA
- the complex of CRK/CRKL + BCAR1 + PTK2 -> DOCK1
- DOCK1 -> RAC1/RAC2/RAC3
- Acetylcholine -> BDKRB2 group (BDKRB2, CHRM2, CHRM3, CHRM4, CHRM5, 104363248 [BDKRB1])
- BDKRB2 group -> GNG12
- GNG12 -> FGD3; PAK1 group
- FGD3 -> CDC42
- CDC42 -> PAK1 group; IQGAP1/IQGAP2/IQGAP3; DIAPH3; WASL
- DIAPH3 -> BAIAP2
- BAIAP2 -> ENAH
- WASL -> ACTR2 group
- KNG1 -> BDKRB2 group
- C5 group (C5, C6, C7, C8A, C8B, C8G, C9) -> AKT2/AKT3/AKT1
- AKT2/AKT3/AKT1 -> RGCC/116964529 [RGCC] (phosphorylation)
- RGCC/116964529 [RGCC] -> RHOA
- VAV2 group (VAV2, VAV3, VAV1, TIAM1) is linked to PIK3CD group via Phosphatidylinositol-3,4,5-trisphosphate
- VAV2 group -> RAC1/RAC2/RAC3
- APC/APC2 -> SPATA13/ARHGEF4
- SPATA13/ARHGEF4 -> RAC1/RAC2/RAC3
- ACTB/ACTG1/104356423 [ACTB_G1] --- ACTR2 group
- CYRIA/CYRIB/116964266 [CYRI] -| RAC1/RAC2/RAC3
- ACTB/ACTG1/104356423 [ACTB_G1] --- CFL2; PFN3/PFN2; TMSB4X/104366358 [TMSB4]
- SSH1/SSH2/SSH3 dephosphorylates CFL2
- MYH11/MYH9/MYH10 --- ACTB/ACTG1/104356423 [ACTB_G1]; MYL2 group
- VCL is linked to PIP5K1C group via 1-Phosphatidyl-D-myo-inositol 4,5-bisphosphate/1-Phosphatidyl-1D-myo-inositol 3,4-bisphosphate
- PIP5K1C group -| GSN/SCIN

Genes
- 104359640: lysophosphatidic acid receptor 1 [K04289]
- LPAR1 (104368913): lysophosphatidic acid receptor 1 isoform X1 [K04289]
- 104368681: LOW QUALITY PROTEIN: lysophosphatidic acid receptor 2 [K04291]
- 122154441: lysophosphatidic acid receptor 2-like [K04291]
- LPAR4 (104365815): lysophosphatidic acid receptor 4 [K04275]
- LPAR5 (104363391): lysophosphatidic acid receptor 5 [K08390]
- CXCL12 (104368838): stromal cell-derived factor 1 isoform X1 [K10031]
- CXCR4 (104362077): C-X-C chemokine receptor type 4 [K04189]
- F2 (104365891): prothrombin [K01313; EC 3.4.21.5]
- F2R (104368527): proteinase-activated receptor 1 [K03914]
- GNA12 (104365124): guanine nucleotide-binding protein subunit alpha-12 [K04346]
- GNA13 (104364962): guanine nucleotide-binding protein subunit alpha-13 [K04639]
- ARHGEF12 (104358738): rho guanine nucleotide exchange factor 12 isoform X1 [K07532]
- RHOA (104363498): transforming protein RhoA [K04513]
- C5 (104361806): LOW QUALITY PROTEIN: complement C5 [K03994]
- C6 (104357658): complement component C6 [K03995]
- C7 (104364541): complement component C7 isoform X1 [K03996]
- C8A (104367222): complement component C8 alpha chain isoform X2 [K03997]
- C8B (104357650): complement component C8 beta chain [K03998]
- C8G (116962280): complement component C8 gamma chain isoform X1 [K03999]
- C9 (104357682): complement component C9 [K04000]
- AKT2 (104357493): RAC-beta serine/threonine-protein kinase isoform X1 [K04456; EC 2.7.11.1]
- AKT3 (104361022): RAC-gamma serine/threonine-protein kinase isoform X1 [K04456; EC 2.7.11.1]
- AKT1 (104367009): RAC-alpha serine/threonine-protein kinase [K04456; EC 2.7.11.1]
- RGCC (104358194): regulator of cell cycle RGCC [K26108]
- 116964529: regulator of cell cycle RGCC-like [K26108]
- INS (104368806): LOW QUALITY PROTEIN: insulin [K04526]
- EGF (104364351): pro-epidermal growth factor isoform X1 [K04357]
- FGF1 (104359466): fibroblast growth factor 1 isoform X1 [K18496]
- FGF2 (116962816): fibroblast growth factor 2 [K18497]
- FGF16 (104355582): fibroblast growth factor 16 [K04358]
- FGF8 (104356909): fibroblast growth factor 8 isoform X1 [K04358]
- FGF3 (104360897): fibroblast growth factor 3 [K04358]
- FGF18 (104362552): fibroblast growth factor 18 [K04358]
- FGF7 (104364645): fibroblast growth factor 7 isoform X1 [K04358]
- FGF6 (104365142): fibroblast growth factor 6 [K04358]
- FGF20 (104365304): LOW QUALITY PROTEIN: fibroblast growth factor 20 [K04358]
- FGF9 (104365754): fibroblast growth factor 9 isoform X1 [K04358]
- FGF4 (104366937): fibroblast growth factor 4 [K04358]
- FGF10 (104369590): fibroblast growth factor 10 [K04358]
- FGF22 (116961631): fibroblast growth factor 22 [K04358]
- FGF5 (116962850): fibroblast growth factor 5 [K04358]
- FGF17 (116963687): fibroblast growth factor 17 isoform X1 [K04358]
- FGF19 (104368507): fibroblast growth factor 19 [K22603]
- FGF23 (104365143): fibroblast growth factor 23 [K22428]
- PDGFA (104356513): platelet-derived growth factor subunit A isoform X1 [K04359]
- PDGFB (104363447): platelet-derived growth factor subunit B [K17386]
- PDGFC (104359460): platelet-derived growth factor C [K05450]
- PDGFD (104369082): platelet-derived growth factor D isoform X1 [K05450]
- INSRR (116961345): insulin receptor-related protein [K05086; EC 2.7.10.1]
- EGFR (104366457): epidermal growth factor receptor isoform X3 [K04361; EC 2.7.10.1]
- FGFR1 (116962981): fibroblast growth factor receptor 1 isoform X1 [K04362; EC 2.7.10.1]
- FGFR2 (104360381): fibroblast growth factor receptor 2 isoform X1 [K05093; EC 2.7.10.1]
- FGFR3 (104357159): fibroblast growth factor receptor 3 isoform X1 [K05094; EC 2.7.10.1]
- FGFR4 (104360527): fibroblast growth factor receptor 4 [K05095; EC 2.7.10.1]
- PDGFRA (104362833): platelet-derived growth factor receptor alpha [K04363; EC 2.7.10.1]
- PDGFRB (104357574): platelet-derived growth factor receptor beta [K05089; EC 2.7.10.1]
- SOS2 (104357305): son of sevenless homolog 2 [K03099]
- SOS1 (104359645): son of sevenless homolog 1 isoform X2 [K03099]
- HRAS (104365067): GTPase HRas [K02833]
- KRAS (104360689): GTPase KRas [K07827]
- NRAS (104364594): GTPase NRas [K07828]
- RRAS2 (104358867): ras-related protein R-Ras2 isoform X1 [K07830]
- MRAS (104369105): ras-related protein M-Ras [K07831]
- ARHGEF6 (104361609): rho guanine nucleotide exchange factor 6 isoform X1 [K05729]
- PIK3CD (104363242): phosphatidylinositol 4,5-bisphosphate 3-kinase catalytic subunit delta isoform isoform X1 [K00922; EC 2.7.1.153]
- PIK3CB (104365341): phosphatidylinositol 4,5-bisphosphate 3-kinase catalytic subunit beta isoform isoform X1 [K00922; EC 2.7.1.153]
- PIK3CA (104366230): phosphatidylinositol 4,5-bisphosphate 3-kinase catalytic subunit alpha isoform [K00922; EC 2.7.1.153]
- PIK3R1 (104363088): phosphatidylinositol 3-kinase regulatory subunit alpha isoform X2 [K02649]
- PIK3R2 (104365196): phosphatidylinositol 3-kinase regulatory subunit beta isoform X1 [K02649]
- 104366887: phosphatidylinositol 3-kinase regulatory subunit gamma isoform X2 [K02649]
- VAV2 (104364010): guanine nucleotide exchange factor VAV2 isoform X1 [K05730]
- VAV3 (104367268): guanine nucleotide exchange factor VAV3 isoform X1 [K05730]
- VAV1 (116960539): proto-oncogene vav isoform X1 [K05730]
- TIAM1 (104368695): rho guanine nucleotide exchange factor TIAM1 isoform X1 [K05731]
- BRAF (104357409): serine/threonine-protein kinase B-raf isoform X1 [K04365; EC 2.7.11.1]
- RAF1 (104365731): RAF proto-oncogene serine/threonine-protein kinase isoform X1 [K04366; EC 2.7.11.1]
- MOS (104363737): proto-oncogene serine/threonine-protein kinase mos [K04367; EC 2.7.11.1]
- MAP2K1 (104368504): dual specificity mitogen-activated protein kinase kinase 1 [K04368; EC 2.7.12.2]
- MAP2K2 (104361599): dual specificity mitogen-activated protein kinase kinase 2 [K04369; EC 2.7.12.2]
- MAPK1 (104369247): mitogen-activated protein kinase 1 [K04371; EC 2.7.11.24]
- FN1 (104365509): LOW QUALITY PROTEIN: fibronectin [K05717]
- ITGA1 (104359738): integrin alpha-1 isoform X1 [K06480]
- ITGA2 (104368089): integrin alpha-2 [K06481]
- ITGA2B (116963029): integrin alpha-IIb [K06476]
- ITGA4 (104361571): integrin alpha-4 [K06483]
- ITGA6 (104360353): integrin alpha-6 isoform X1 [K06485]
- ITGA7 (116964422): integrin alpha-7 isoform X1 [K06583]
- ITGA8 (104364437): integrin alpha-8 isoform X1 [K06584]
- ITGA9 (104362130): integrin alpha-9 [K06585]
- ITGA10 (116958944): integrin alpha-10 isoform X1 [K06586]
- ITGA11 (104362618): integrin alpha-11 isoform X2 [K06587]
- ITGAV (104359750): integrin alpha-V [K06487]
- ITGAE (104366697): integrin alpha-E [K06524]
- ITGB1 (104368014): integrin beta-1 [K05719]
- ITGB2 (104363097): integrin beta-2 [K06464]
- ITGB3 (104358809): integrin beta-3 [K06493]
- ITGB4 (104368459): integrin beta-4 isoform X1 [K06525]
- ITGB5 (104368915): LOW QUALITY PROTEIN: integrin beta-5 [K06588]
- ITGB6 (104363648): integrin beta-6 [K06589]
- ITGB8 (104362704): integrin beta-8 [K06591]
- SRC (116964309): proto-oncogene tyrosine-protein kinase Src isoform X1 [K05704; EC 2.7.10.2]
- ARHGAP35 (104359506): rho GTPase-activating protein 35 [K05732]
- PTK2 (104358987): focal adhesion kinase 1 isoform X1 [K05725; EC 2.7.10.2]
- BCAR1 (116965967): breast cancer anti-estrogen resistance protein 1 isoform X1 [K05726]
- CRK (104356823): adapter molecule crk isoform X1 [K04438]
- CRKL (104359857): crk-like protein [K04438]
- DOCK1 (104369008): dedicator of cytokinesis protein 1 isoform X1 [K13708]
- RAC1 (104362435): ras-related C3 botulinum toxin substrate 1 isoform X3 [K04392]
- RAC2 (104367551): ras-related C3 botulinum toxin substrate 2 [K07860]
- RAC3 (104363047): ras-related C3 botulinum toxin substrate 3 isoform X1 [K07861]
- KNG1 (104360455): kininogen-1 [K03898]
- 104363248: LOW QUALITY PROTEIN: B1 bradykinin receptor [K03915]
- BDKRB2 (116958821): B2 bradykinin receptor [K03916]
- CHRM2 (104364606): muscarinic acetylcholine receptor M2 isoform X1 [K04130]
- CHRM3 (104359547): muscarinic acetylcholine receptor M3 [K04131]
- CHRM4 (104359824): muscarinic acetylcholine receptor M4 isoform X1 [K04132]
- CHRM5 (104365687): muscarinic acetylcholine receptor M5 [K04133]
- GNG12 (104366687): guanine nucleotide-binding protein G(I)/G(S)/G(O) subunit gamma-12 [K04347]
- FGD3 (104359060): LOW QUALITY PROTEIN: FYVE, RhoGEF and PH domain-containing protein 3 [K05722]
- CDC42 (104362308): cell division control protein 42 homolog isoform X1 [K04393]
- PAK1 (104368279): serine/threonine-protein kinase PAK 1 [K04409; EC 2.7.11.1]
- PAK2 (104361939): serine/threonine-protein kinase PAK 2 [K04410; EC 2.7.11.1]
- PAK3 (104358975): serine/threonine-protein kinase PAK 3 isoform X1 [K05733; EC 2.7.11.1]
- PAK4 (116959795): serine/threonine-protein kinase PAK 4 isoform X1 [K05734; EC 2.7.11.1]
- PAK5 (104365753): serine/threonine-protein kinase PAK 5 [K05736; EC 2.7.11.1]
- PAK6 (104365697): LOW QUALITY PROTEIN: serine/threonine-protein kinase PAK 6 [K05735; EC 2.7.11.1]
- ARHGEF7 (104366456): rho guanine nucleotide exchange factor 7 isoform X6 [K13710]
- LIMK1 (116964562): LIM domain kinase 1 isoform X1 [K05743; EC 2.7.11.1]
- LIMK2 (104366914): LIM domain kinase 2 isoform X2 [K05744; EC 2.7.11.1]
- CFL2 (104362778): cofilin-2 [K05765]
- SSH1 (104358398): protein phosphatase Slingshot homolog 1 isoform X2 [K05766; EC 3.1.3.16, 3.1.3.48]
- SSH2 (104360099): protein phosphatase Slingshot homolog 2 isoform X1 [K05766; EC 3.1.3.16, 3.1.3.48]
- SSH3 (116960966): protein phosphatase Slingshot homolog 3 isoform X1 [K05766; EC 3.1.3.16, 3.1.3.48]
- PIP5K1C (104360451): phosphatidylinositol 4-phosphate 5-kinase type-1 gamma isoform X1 [K00889; EC 2.7.1.68]
- PIP5K1A (104362366): phosphatidylinositol 4-phosphate 5-kinase type-1 alpha isoform X5 [K00889; EC 2.7.1.68]
- PIP5K1B (104367472): phosphatidylinositol 4-phosphate 5-kinase type-1 beta isoform X1 [K00889; EC 2.7.1.68]
- 122152393: phosphatidylinositol 4-phosphate 5-kinase type-1 alpha-like isoform X1 [K00889; EC 2.7.1.68]
- PIP4K2B (104366799): phosphatidylinositol 5-phosphate 4-kinase type-2 beta isoform X1 [K00920; EC 2.7.1.149]
- PIP4K2A (104368241): phosphatidylinositol 5-phosphate 4-kinase type-2 alpha isoform X1 [K00920; EC 2.7.1.149]
- 116959236: phosphatidylinositol 5-phosphate 4-kinase type-2 gamma-like [K00920; EC 2.7.1.149]
- 122153822: phosphatidylinositol 5-phosphate 4-kinase type-2 gamma-like [K00920; EC 2.7.1.149]
- PIKFYVE (104359704): 1-phosphatidylinositol 3-phosphate 5-kinase isoform X1 [K00921; EC 2.7.1.150]
- VCL (104362209): vinculin isoform X1 [K05700]
- GSN (104365369): gelsolin isoform X1 [K05768]
- SCIN (104367037): adseverin [K05768]
- CYFIP1 (104357635): cytoplasmic FMR1-interacting protein 1 isoform X1 [K05749]
- CYFIP2 (104367445): cytoplasmic FMR1-interacting protein 2 isoform X1 [K05749]
- NCKAP1 (104365013): nck-associated protein 1 isoform X1 [K05750]
- NCKAP1L (116961376): nck-associated protein 1-like [K05750]
- ABI2 (104362168): abl interactor 2 isoform X1 [K05751]
- BRK1 (116959509): protein BRICK1 [K05752]
- WASF1 (104359802): wiskott-Aldrich syndrome protein family member 1 isoform X1 [K05753]
- CYRIA (104365985): CYFIP-related Rac1 interactor A isoform X2 [K27976]
- CYRIB (104369254): CYFIP-related Rac1 interactor B isoform X1 [K27976]
- 116964266: CYFIP-related Rac1 interactor A-like isoform X1 [K27976]
- BAIAP2 (116963606): brain-specific angiogenesis inhibitor 1-associated protein 2 isoform X1 [K05627]
- WASF2 (104359489): wiskott-Aldrich syndrome protein family member 2 [K05748]
- ACTR2 (104362459): actin-related protein 2 [K17260]
- ACTR3 (104361741): actin-related protein 3 [K18584]
- ACTR3B (104365632): actin-related protein 3B [K18584]
- ARPC1A (104356194): actin-related protein 2/3 complex subunit 1A [K05757]
- ARPC1B (116960737): actin-related protein 2/3 complex subunit 1B [K05757]
- ARPC2 (104367938): actin-related protein 2/3 complex subunit 2 [K05758]
- ARPC3 (104356351): actin-related protein 2/3 complex subunit 3 [K05756]
- ARPC4 (122154050): actin-related protein 2/3 complex subunit 4 [K05755]
- ARPC5L (116959107): actin-related protein 2/3 complex subunit 5-like protein [K05754]
- 116960437: actin-related protein 2/3 complex subunit 5 [K05754]
- ARPC5 (122152437): actin-related protein 2/3 complex subunit 5 [K05754]
- 122153461: actin-related protein 2/3 complex subunit 5-like [K05754]
- 122153781: actin-related protein 2/3 complex subunit 5-like [K05754]
- 122154226: uncharacterized protein LOC122154226 isoform X1 [K05754]
- 122154715: LOW QUALITY PROTEIN: actin-related protein 2/3 complex subunit 5-like [K05754]
- 104356423: actin, cytoplasmic type 5 [K05692]
- ACTB (104367006): actin, cytoplasmic 1 [K05692]
- ACTG1 (104367721): LOW QUALITY PROTEIN: actin, cytoplasmic 2 [K05692]
- PFN3 (104359854): profilin-3 [K05759]
- PFN2 (104362421): profilin-2 isoform X1 [K05759]
- 104366358: thymosin beta-4 isoform X2 [K05764]
- TMSB4X (116963585): thymosin beta-4 [K05764]
- DIAPH3 (104366779): protein diaphanous homolog 3 [K05745]
- ENAH (104366900): protein enabled homolog isoform X3 [K05746]
- WASL (104356200): neural Wiskott-Aldrich syndrome protein [K23612]
- IQGAP1 (104361560): ras GTPase-activating-like protein IQGAP1 [K16848]
- IQGAP2 (104365211): ras GTPase-activating-like protein IQGAP2 isoform X1 [K05767]
- IQGAP3 (104366303): ras GTPase-activating-like protein IQGAP3 [K05767]
- APC (104358037): adenomatous polyposis coli protein isoform X2 [K02085]
- APC2 (116963923): adenomatous polyposis coli protein 2 [K02085]
- SPATA13 (104362824): spermatogenesis-associated protein 13 isoform X1 [K05769]
- ARHGEF4 (104369077): rho guanine nucleotide exchange factor 4 isoform X1 [K05769]
- ROCK1 (104364749): rho-associated protein kinase 1 [K04514; EC 2.7.11.39]
- ROCK2 (116964580): rho-associated protein kinase 2 isoform X1 [K17388; EC 2.7.11.39]
- MYLK4 (104367590): myosin light chain kinase family member 4 isoform X1 [K00907; EC 2.7.11.18]
- MYLK3 (104367906): myosin light chain kinase 3 isoform X1 [K00907; EC 2.7.11.18]
- MYLK (104369093): myosin light chain kinase, smooth muscle isoform X5 [K00907; EC 2.7.11.18]
- MYLK2 (116962832): myosin light chain kinase 2, skeletal/cardiac muscle [K00907; EC 2.7.11.18]
- 116963129: myosin light chain kinase, smooth muscle-like isoform X1 [K00907; EC 2.7.11.18]
- PPP1CC (104359497): serine/threonine-protein phosphatase PP1-gamma catalytic subunit [K06269; EC 3.1.3.16]
- PPP1CB (104360335): serine/threonine-protein phosphatase PP1-beta catalytic subunit [K06269; EC 3.1.3.16]
- PPP1CA (104363002): serine/threonine-protein phosphatase PP1-alpha catalytic subunit [K06269; EC 3.1.3.16]
- PPP1R12A (104368605): protein phosphatase 1 regulatory subunit 12A isoform X1 [K06270]
- PPP1R12B (104365770): protein phosphatase 1 regulatory subunit 12B isoform X5 [K12329]
- MYL2 (104362641): myosin regulatory light chain 2, ventricular/cardiac muscle isoform [K10351]
- MYL7 (116961196): myosin regulatory light chain 2, atrial isoform [K12754]
- MYL9 (104367727): myosin regulatory light polypeptide 9 [K12755]
- MYL10 (104359979): myosin regulatory light chain 10 isoform X1 [K12756]
- 104356442: myosin regulatory light chain 2, smooth muscle minor isoform [K12757]
- 104369502: myosin regulatory light chain 2, smooth muscle minor isoform [K12757]
- MYH11 (104358245): myosin-11 isoform X1 [K10352]
- MYH9 (104360868): myosin-9 [K10352]
- MYH10 (104368979): myosin-10 isoform X1 [K10352]
- DIAPH2 (104369169): protein diaphanous homolog 2 isoform X1 [K05741]
- SLC9A1 (104360066): sodium/hydrogen exchanger 1 [K05742]
- EZR (104364657): ezrin isoform X2 [K08007]
- RDX (104359328): radixin [K05762]
- MSN (104361051): moesin [K05763]
- ACTN1 (104363298): alpha-actinin-1 isoform X1 [K05699]
- GIT1 (116961601): ARF GTPase-activating protein GIT1 isoform X1 [K05737]
- PXN (104364214): paxillin isoform X1 [K05760]

This pathway is Regulation of actin cytoskeleton - Tyto alba (Barn owl).
KEGG pathway tala04810
Class: Cellular Processes > Cell motility
